Organism: Setaria italica
Source: MapMan bin assignment (PLAZA 5.0)

Genes assigned to this bin (2):
- Seita.1G096200
- Seita.3G174300

MapMan bin: Protein homeostasis > ubiquitin-proteasome system > 26S proteasome > 20S core particle > alpha-type components > component alpha type-6
Identifier: 19.2.5.1.1.6
Parent bin: Protein homeostasis > ubiquitin-proteasome system > 26S proteasome > 20S core particle > alpha-type components
